External stimuli response > salinity > SOS (Salt Overly Sensitive) signalling pathway > SOS3-SOS2 signalling
Lupinus albus, MapMan bin assignment (PLAZA 5.0)

Identifier: 26.6.1.1
Parent bin: External stimuli response > salinity > SOS (Salt Overly Sensitive) signalling pathway
Child terms with annotated genes: External stimuli response > salinity > SOS (Salt Overly Sensitive) signalling pathway > SOS3-SOS2 signalling > calcium-dependent SOS2 activator (SOS3) (2); External stimuli response > salinity > SOS (Salt Overly Sensitive) signalling pathway > SOS3-SOS2 signalling > protein kinase (SOS2) (2); External stimuli response > salinity > SOS (Salt Overly Sensitive) signalling pathway > SOS3-SOS2 signalling > calcium-dependent regulatory protein (SCaBP8/CBL10) (2)

External stimuli response > salinity > SOS (Salt Overly Sensitive) signalling pathway > SOS3-SOS2 signalling > calcium-dependent SOS2 activator (SOS3) (2):
- Lalb_Chr11g0066851
- Lalb_Chr23g0271591

External stimuli response > salinity > SOS (Salt Overly Sensitive) signalling pathway > SOS3-SOS2 signalling > protein kinase (SOS2) (2):
Lalb_Chr13g0301781, Lalb_Chr08g0242641

External stimuli response > salinity > SOS (Salt Overly Sensitive) signalling pathway > SOS3-SOS2 signalling > calcium-dependent regulatory protein (SCaBP8/CBL10) (2):
- Lalb_Chr24g0399631
- Lalb_Chr01g0013391
